A KEGG organism pathway
Organism: Candidatus Annandia adelgestsuga (Prokaryotes > Bacteria > Enterobacteria > Annandia)
The steps and any description are KEGG's general ones. This genome's genes are matched to them by orthology.
Only part of this genome's gene assignments is listed here.

Reactions:
* D-Ribulose 5-phosphate <=> D-Xylulose 5-phosphate (R01529, EC 5.1.3.1). Catalysed by ribulose-phosphate 3-epimerase: rpe (C3B56_00177).

Name of this pathway: Pentose and glucuronate interconversions - Candidatus Annandia adelgestsuga
KEGG pathway aade00040
Class: Metabolism > Carbohydrate metabolism
